A KEGG organism pathway
Organism: Kosmotoga olearia (Prokaryotes > Bacteria > Thermotogota > Kosmotoga)
The steps and any description are KEGG's general ones. This genome's genes are matched to them by orthology.

[Reaction sequence 1 (genes listed for only part of it)]
1. L-Histidine => Urocanate. L-Histidine <=> Urocanate + Ammonia (R01168, EC 4.3.1.3). Catalysed by histidine ammonia-lyase: Kole_0127.
2. Urocanate => 4-Imidazolone-5-propanoate. 4-Imidazolone-5-propanoate <=> Urocanate + H2O (R02914, EC 4.2.1.49). Catalysed by urocanate hydratase: Kole_0448.
3. 4-Imidazolone-5-propanoate => N-Formimino-L-glutamate. 4-Imidazolone-5-propanoate + H2O <=> N-Formimino-L-glutamate (R02288, EC 3.5.2.7). Catalysed by imidazolonepropionase: Kole_1719.
4. N-Formimino-L-glutamate => N-Formyl-L-glutamate. Reaction R02286. No gene is listed for this step.
5. N-Formyl-L-glutamate => L-Glutamate. Reaction R00525. No gene is listed for this step.
  Alternative to steps 4-5: N-Formimino-L-glutamate <=> L-Glutamate. 5-Formiminotetrahydrofolate + L-Glutamate <=> Tetrahydrofolate + N-Formimino-L-glutamate (R02287, EC 2.1.2.5). Catalysed by glutamate formiminotransferase / 5-formyltetrahydrofolate cyclo-ligase: Kole_1720.

Name of this pathway: Histidine metabolism - Kosmotoga olearia
KEGG pathway kol00340
Class: Metabolism > Amino acid metabolism

[Modules complete in this genome]
  Histidine degradation, histidine => N-formiminoglutamate => glutamate (M00045)
